Isomerases: intramolecular transferases (EC 5.4) in the metabolic network bigg_Recon3D of Homo sapiens (Human)

- Phosphoglycerate mutase (PGM): (2R)-2-phosphoglycerate <=> (2R)-3-phosphoglycerate [cytoplasm]. Genes: PGAM1 or PGAM2 or BPGM. EC 5.4.2.11
- Diphosphoglycerate phosphatase (DPGase): (2R)-2,3-bisphosphoglycerate + H2O => (2R)-3-phosphoglycerate + phosphate [cytoplasm]. Genes: PGAM1 or PGAM2 or BPGM. EC 5.4.2.11, 5.4.2.4
- Lanosterol synthase (LNSTLSr): (S)-2,3-epoxysqualene => lanosterol [endoplasmic reticulum]. Genes: LSS. EC 5.4.99.7
- Lanosterol synthase (LNSTLS): (S)-2,3-epoxysqualene => lanosterol [cytoplasm]. Genes: LSS. EC 5.4.99.7
- Phosphopentomutase 2 (deoxyribose) (PPM2): 2-deoxy-alpha-D-ribose 1-phosphate <=> 2-deoxy-D-ribose 5-phosphate [cytoplasm]. Genes: PGM2. EC 5.4.2.7
- Methylmalonyl-CoA mutase (MMMm): succinyl-CoA <=> (R)-methylmalonyl-CoA [mitochondrion]. Genes: MMUT. EC 5.4.99.2
- Phosphopentomutase (PPM): alpha-D-ribose 1-phosphate + 2 H(+) <=> alpha-D-ribofuranose 5-phosphate [cytoplasm]. Genes: PGM1 or PGM2. EC 5.4.2.2, 5.4.2.7
- Diphosphoglyceromutase (DPGM): (2R)-3-phospho-glyceroyl phosphate <=> H(+) + (2R)-2,3-bisphosphoglycerate [cytoplasm]. Genes: PGAM1 or PGAM2 or BPGM. EC 5.4.2.4
- Phosphoglucomutase (PGMT): D-glucose 6-phosphate <=> D-glucopyranose 1-phosphate [cytoplasm]. Genes: PGM1 or PGM2. EC 5.4.2.2
- Phosphoacetylglucosamine mutase (ACGAMPM): N-acetyl-alpha-D-glucosamine 1-phosphate <=> N-acetyl-beta-D-glucosamine 6-phosphate [cytoplasm]. Genes: PGM3. EC 5.4.2.3
- Phosphomannomutase (PMANM): alpha-D-mannose 1-phosphate <=> alpha-D-mannose 6-phosphate [cytoplasm]. Genes: PGM2 or PMM1 or PMM2. EC 5.4.2.8, 5.4.2.2
